One subsystem of phaeogem Schizocladia ischiensis, a genome-scale metabolic model of Schizocladia ischiensis: 4 reactions and 10 genes.

1. 5alpha-cholest-7-en-3beta-ol, NADH:oxygen 5-oxidoreductase
   lathosterol + 2 a ferrocytochrome b5 + dioxygen + 2 H+ => 7-dehydrocholesterol + 2 a ferricytochrome b5 + 2 H2O  (cytosol)
   Genes: (S_ischiensis_contig40_12359_1) or (S_ischiensis_contig62_17079_1) or (S_ischiensis_contig107_1895_1)

2. Cholesterol:NADP+ delta7-oxidoreductase
   7-dehydrocholesterol + NADPH + H+ => cholesterol + NADP+  (cytosol)
   Genes: (S_ischiensis_contig94_21031_1) or (S_ischiensis_contig39_11681_1)

3. 14-demethyllanosterol Δ14 reductase
   4,4-dimethyl-5-α-cholesta-8,14,24-trien-3-β-ol + NADPH + H+ => 14-demethyllanosterol + NADP+  (cytosol)
   Genes: (S_ischiensis_contig2_5879_1) or (S_ischiensis_contig8_19799_1) or (S_ischiensis_contig79_19211_1 and S_ischiensis_contig79_19210_1)

4. delta8,24-Cholestadien-3beta-ol delta7-delta8-isomerase
   5α-cholesta-7,24-dien-3β-ol <=> zymosterol  (cytosol)
   Genes: S_ischiensis_contig68_17759_1

Genes: S_ischiensis_contig40_12359_1, S_ischiensis_contig62_17079_1, S_ischiensis_contig107_1895_1, S_ischiensis_contig2_5879_1, S_ischiensis_contig8_19799_1, S_ischiensis_contig79_19211_1, S_ischiensis_contig79_19210_1, S_ischiensis_contig68_17759_1, S_ischiensis_contig94_21031_1, S_ischiensis_contig39_11681_1

Subsystem: cholesterol biosynthesis I